Gut microbiome atlas model msp_1732: Nicotinate and nicotinamide metabolism
Organism: unclassified Prevotella (metagenomic species pangenome msp_1732)
15 reactions.
The model file names no subsystems; reactions are grouped by the subsystem or pathway that their identifiers have in BiGG, VMH, KEGG or MetaCyc, so a group may be only a fragment of its pathway.

1. NAD+ phosphohydrolase, EC 3.6.1.22, 3.6.1.9
   H2O + NAD => AMP + Nicotinamide ribonucleotide  (cytosol)

2. ATP:nicotinamide-nucleotide adenylyltransferase, EC 2.7.7.1, 2.7.7.18
   ATP + Nicotinamide ribonucleotide <=> NAD + PPi  (cytosol)

3. Nicotinamide ribonucleotide phosphohydrolase, EC 3.1.3.5
   H2O + Nicotinamide ribonucleotide => Phosphate + H+ + N-Ribosylnicotinamide  (cytosol)

4. N-Ribosylnicotinamide:orthophosphate ribosyltransferase, EC 2.4.2.1
   Phosphate + N-Ribosylnicotinamide <=> Nicotinamide + Ribose 1-phosphate  (cytosol)

5. Nicotinamide amidohydrolase, EC 3.5.1.19
   H2O + Nicotinamide => NH3 + Niacin  (cytosol)

6. Nicotinate D-ribonucleotide:pyrophosphate phosphoribosyltransferase, EC 2.4.2.11
   PPi + Nicotinate ribonucleotide <=> H+ + PRPP + Niacin  (cytosol)

7. Nicotinate-nucleotide:pyrophosphate phosphoribosyltransferase, EC 2.4.2.19
   CO2 + PPi + Nicotinate ribonucleotide <=> 2 H+ + PRPP + Quinolinate  (cytosol)

8. Nicotinate D-ribonucleoside:orthophosphate ribosyltransferase, EC 2.4.2.1
   Phosphate + Nicotinate D-ribonucleoside <=> Niacin + Ribose 1-phosphate  (cytosol)

9. ATP:NAD+ 2'-phosphotransferase, EC 2.7.1.23
   ATP + NAD => NADP + ADP  (cytosol)

10. L-aspartate oxidase, EC 1.4.3.16
   O2 + L-Aspartate => H2O2 + H+ + Iminoaspartate  (cytosol)

11. quinolinate synthase, EC 2.5.1.72
   Glycerone-phosphate + Iminoaspartate => 2 H2O + Phosphate + H+ + Quinolinate  (cytosol)

12. Deamido-NAD+:L-glutamine amido-ligase (AMP-forming), EC 6.3.5.1
   H2O + ATP + L-Glutamine + Deamido-NAD => NAD + PPi + AMP + L-Glutamate  (cytosol)

13. Deamino-NAD+ nucleotidohydrolase, EC 3.6.1.9, 3.6.1.22
   H2O + Deamido-NAD => AMP + Nicotinate ribonucleotide  (cytosol)

14. ATP:nicotinamide-nucleotide adenylyltransferase, EC 2.7.7.1, 2.7.7.18
   ATP + Nicotinate ribonucleotide <=> PPi + Deamido-NAD  (cytosol)

15. Nicotinate D-ribonucleotide phosphohydrolase, EC 3.1.3.5
   H2O + Nicotinate ribonucleotide => Phosphate + H+ + Nicotinate D-ribonucleoside  (cytosol)